Lysine degradation - Moraxella ovis
KEGG pathway moi00310
Organism: Moraxella ovis (Prokaryotes > Bacteria > other Gammaproteobacteria > Moraxella)
Derived from the reference map by orthology, which does not show that the pathway is active here.
Class: Metabolism > Amino acid metabolism

## Reactions
5-Oxopentanoate <=> Glutarate. 5-Oxopentanoate + NAD+ + H2O <=> Glutarate + NADH + H+ (R02401, EC 1.2.1.20). Catalysed by succinate-semialdehyde dehydrogenase / glutarate-semialdehyde dehydrogenase: gabD (MOVS_04035).
Glutarate => Glutaryl-CoA. Glutarate + Succinyl-CoA <=> Glutaryl-CoA + Succinate (R13035, EC 2.8.3.-). Catalysed by glutaryl-CoA transferase: MOVS_10095.
Glutaryl-CoA => Crotonoyl-CoA. Glutaryl-CoA + Electron-transferring flavoprotein <=> Crotonoyl-CoA + Reduced electron-transferring flavoprotein + CO2 (R02488, EC 1.3.8.6). Catalysed by glutaryl-CoA dehydrogenase: MOVS_10090.
Crotonoyl-CoA => (S)-3-Hydroxybutanoyl-CoA. (S)-3-Hydroxybutanoyl-CoA <=> Crotonoyl-CoA + H2O (R03026, EC 4.2.1.17). Catalysed by 3-hydroxyacyl-CoA dehydrogenase / enoyl-CoA hydratase / 3-hydroxybutyryl-CoA epimerase / enoyl-CoA isomerase: fadB (MOVS_00455).
(S)-3-Hydroxybutanoyl-CoA <=> Acetoacetyl-CoA. (S)-3-Hydroxybutanoyl-CoA + NAD+ <=> Acetoacetyl-CoA + NADH + H+ (R01975, EC 1.1.1.35). Catalysed by 3-hydroxyacyl-CoA dehydrogenase / enoyl-CoA hydratase / 3-hydroxybutyryl-CoA epimerase / enoyl-CoA isomerase: fadB.
Acetoacetyl-CoA => Acetyl-CoA. 2 Acetyl-CoA <=> CoA + Acetoacetyl-CoA (R00238, EC 2.3.1.9). Catalysed by acetyl-CoA C-acetyltransferase: MOVS_03830.
L-2-Aminoadipate <=> 2-Oxoadipate. L-2-Aminoadipate + 2-Oxoglutarate <=> 2-Oxoadipate + L-Glutamate (R01939, EC 2.6.1.39). Catalysed by 2-aminoadipate transaminase: MOVS_00940.
2-Oxoadipate => (R)-2-Hydroxyglutarate. 2-Oxoadipate + Oxygen <=> (R)-2-Hydroxyglutarate + CO2 (R13011, EC 1.13.11.93). Catalysed by 2-oxoadipate dioxygenase/decarboxylase: MOVS_00935.
[Dihydrolipoyllysine-residue succinyltransferase] S-glutaryldihydrolipoyllysine => Glutaryl-CoA. Glutaryl-CoA + Enzyme N6-(dihydrolipoyl)lysine <=> CoA + [Dihydrolipoyllysine-residue succinyltransferase] S-glutaryldihydrolipoyllysine (R02571, EC 2.3.1.61). Catalysed by 2-oxoglutarate dehydrogenase E2 component (dihydrolipoamide succinyltransferase): MOVS_00390.
Enzyme N6-(dihydrolipoyl)lysine => Enzyme N6-(lipoyl)lysine. Enzyme N6-(dihydrolipoyl)lysine + NAD+ <=> Enzyme N6-(lipoyl)lysine + NADH + H+ (R07618, EC 1.8.1.4). Catalysed by dihydrolipoyl dehydrogenase: MOVS_00395.
